Organism: Lactuca sativa
Source: MapMan bin assignment (PLAZA 5.0)

Genes assigned to this bin (6):
Lsat_1_v5_gn_6_115720, Lsat_1_v5_gn_5_1660, Lsat_1_v5_gn_8_62941, Lsat_1_v5_gn_3_86861, Lsat_1_v5_gn_7_45820, Lsat_1_v5_gn_6_20341

MapMan bin: Cytoskeleton organisation > microfilament network > myosin microfilament-based motor protein activities > myosin adaptor protein (MadB)
Identifier: 20.2.4.5
Parent bin: Cytoskeleton organisation > microfilament network > myosin microfilament-based motor protein activities
